Organism: Phytoactinopolyspora halotolerans. Proteins placed by automatic annotation (unreviewed entries).

Sub-pathway: L-leucine from 3-methyl-2-oxobutanoate
Step 1 of 4: 2-isopropylmalate synthase (EC 2.3.3.13). Genes: leuA (G1H10_06940, A0A6L9S5X3)
  3-methyl-2-oxobutanoate + acetyl-CoA + H2O = (2S)-2-isopropylmalate + CoA + H(+) [RHEA:21524]
Step 2 of 4: 3-isopropylmalate dehydratase (EC 4.2.1.33). Genes: leuC (G1H10_25970, A0A6L9SEV3), leuD (G1H10_25975, A0A6L9SHR3)
  (2R,3S)-3-isopropylmalate = (2S)-2-isopropylmalate [RHEA:32287]
Step 3 of 4: 3-isopropylmalate dehydrogenase (EC 1.1.1.85). Genes: leuB (G1H10_11415, A0A6L9S6Y9)
  (2R,3S)-3-isopropylmalate + NAD(+) = 4-methyl-2-oxopentanoate + CO2 + NADH [RHEA:32271]
Step 4 of 4: branched-chain-amino-acid transaminase (EC 2.6.1.42). Genes: G1H10_11425 (A0A6L9S6U2)
  L-valine + 2-oxoglutarate = 3-methyl-2-oxobutanoate + L-glutamate [RHEA:24813]
  L-leucine + 2-oxoglutarate = 4-methyl-2-oxopentanoate + L-glutamate [RHEA:18321]
  L-isoleucine + 2-oxoglutarate = (S)-3-methyl-2-oxopentanoate + L-glutamate [RHEA:24801]

Pathway: L-leucine biosynthesis (amino-acid biosynthesis) in Phytoactinopolyspora halotolerans.
